Organism: Enterococcus saccharolyticus subsp. saccharolyticus ATCC 43076. Proteins placed by automatic annotation (unreviewed entries).

Sub-pathway: nicotinate D-ribonucleotide from nicotinate
Step 1 of 1: nicotinate phosphoribosyltransferase (EC 6.3.4.21). Genes: OMQ_00643 (S0JSP2)
  5-phospho-alpha-D-ribose 1-diphosphate + nicotinate + ATP + H2O = nicotinate beta-D-ribonucleotide + ADP + phosphate + diphosphate [RHEA:36163]

Sub-pathway: deamido-NAD(+) from nicotinate D-ribonucleotide
Step 1 of 1: nicotinate-nucleotide adenylyltransferase (EC 2.7.7.18). Genes: nadD (OMQ_01570, S0NJK5)
  nicotinate beta-D-ribonucleotide + ATP + H(+) = deamido-NAD(+) + diphosphate [RHEA:22860]

Sub-pathway: NAD(+) from deamido-NAD(+) (ammonia route)
Step 1 of 1: NAD(+) synthase (EC 6.3.1.5). Genes: nadE (OMQ_00644, S0NVH3)
  deamido-NAD(+) + NH4(+) + ATP = AMP + diphosphate + NAD(+) + H(+) [RHEA:21188]

Pathway: NAD(+) biosynthesis (cofactor biosynthesis) in Enterococcus saccharolyticus subsp. saccharolyticus ATCC 43076.
